L-threonine biosynthesis in Halobacillus dabanensis

Class: Amino-acid biosynthesis. Proteins placed by automatic annotation (unreviewed entries).

Sub-pathway: L-threonine from L-aspartate
Step 1 of 5: aspartate kinase (EC 2.7.2.4). Genes: SAMN04487936_101389 (A0A1I3PPS9), SAMN04487936_10796 (A0A1I3WRR4), SAMN04487936_11092 (A0A1I3Y7N3)
  L-aspartate + ATP = 4-phospho-L-aspartate + ADP [RHEA:23776]
Step 2 of 5: aspartate-semialdehyde dehydrogenase (EC 1.2.1.11). Genes: asd (SAMN04487936_11091, A0A1I3Y9B5)
  L-aspartate 4-semialdehyde + phosphate + NADP(+) = 4-phospho-L-aspartate + NADPH + H(+) [RHEA:24284]
Step 3 of 5: homoserine dehydrogenase (EC 1.1.1.3). Genes: SAMN04487936_108130 (A0A1I3XD15), SAMN04487936_12019 (A0A1I4ASU8)
  L-homoserine + NADP(+) = L-aspartate 4-semialdehyde + NADPH + H(+) [RHEA:15761]
Step 4 of 5: homoserine kinase (EC 2.7.1.39). Genes: thrB (SAMN04487936_108128, A0A1I3XCY3)
  L-homoserine + ATP = O-phospho-L-homoserine + ADP + H(+) [RHEA:13985]
Step 5 of 5: threonine synthase (EC 4.2.3.1). Genes: SAMN04487936_108129 (A0A1I3XEB1)
  O-phospho-L-homoserine + H2O = L-threonine + phosphate [RHEA:10840]
